Organism: Medicago truncatula
Source: MapMan bin assignment (PLAZA 5.0)

Somatic topoisomerase VI complex (2):
Medtr1g067040, Medtr2g098510

MapMan bin: Cell cycle organisation > DNA replication > endoreduplication
Identifier: 13.2.6
Parent bin: Cell cycle organisation > DNA replication
Child terms with annotated genes: Cell cycle organisation > DNA replication > endoreduplication > somatic DNA topoisomerase VI complex (2)
